MapMan bin: Amino acid metabolism > biosynthesis > pyruvate family > pyruvate-derived amino acids > leucine > 2-isopropylmalate synthase
Species: Fragaria vesca
Database: MapMan bin assignment (PLAZA 5.0)
Identifier: 4.1.3.2.5.1
Parent bin: Amino acid metabolism > biosynthesis > pyruvate family > pyruvate-derived amino acids > leucine

Genes assigned to this bin (2):
- FvH4_1g22410
- FvH4_1g22570
